Organism: Sorghum bicolor
Source: MapMan bin assignment (PLAZA 5.0)

Genes assigned to this bin (1):
- LOC8054866 (ATPase ASNA1 homolog)

MapMan bin: Protein translocation > endoplasmic reticulum > GET post-translational insertion system > component GET3
Identifier: 23.3.2.1
Parent bin: Protein translocation > endoplasmic reticulum > GET post-translational insertion system
